Lipid metabolism > fatty acid biosynthesis > plastidial fatty acid synthase (ptFAS) system > termination of fatty acid chains > oleoyl-ACP thioesterase (FATA)
Cenchrus purpureus, MapMan bin assignment (PLAZA 5.0)

Identifier: 5.1.4.7.1
Parent bin: Lipid metabolism > fatty acid biosynthesis > plastidial fatty acid synthase (ptFAS) system > termination of fatty acid chains

Genes assigned to this bin (2):
- GWHGAORA007647
- GWHGAORA048182
